Organism: Leucopsar rothschildi. Proteins placed by automatic annotation (unreviewed entries).

Other members. Genes: Coq9 (LEUROT_R04587, A0A7K8DSW8), Coq8a (LEUROT_R04813, A0A7K8EKL3)

Pathway: ubiquinone biosynthesis (cofactor biosynthesis) in Leucopsar rothschildi.
